Glycerophospholipid metabolism - Psychromonas ingrahamii
KEGG pathway pin00564
Organism: Psychromonas ingrahamii (Prokaryotes > Bacteria > other Gammaproteobacteria > Psychromonas)
Derived from the reference map by orthology, which does not show that the pathway is active here.
Class: Metabolism > Lipid metabolism

Phosphatidylethanolamine (PE) biosynthesis, PA => PS => PE (module M00093, complete in this genome):
Step 1: Phosphatidate => CDP-diacylglycerol. CTP + Phosphatidate <=> Diphosphate + CDP-diacylglycerol (R01799, EC 2.7.7.41). Catalysed by phosphatidate cytidylyltransferase: Ping_2971.
Step 2: CDP-diacylglycerol => Phosphatidylserine. CDP-diacylglycerol + L-Serine <=> CMP + Phosphatidylserine (R01800, EC 2.7.8.8). Catalysed by CDP-diacylglycerol---serine O-phosphatidyltransferase: Ping_1975.
Step 3: Phosphatidylserine => Phosphatidylethanolamine. Phosphatidylserine <=> Phosphatidylethanolamine + CO2 (R02055, EC 4.1.1.65). Catalysed by phosphatidylserine decarboxylase: Ping_3337.

Further reactions:
* 1,2-Diacyl-sn-glycerol => Phosphatidate. ATP + 1,2-Diacyl-sn-glycerol <=> ADP + Phosphatidate (R02240, EC 2.7.1.107). Catalysed by diacylglycerol kinase (ATP): Ping_0193.
* Phosphatidylcholine => 1-Acyl-sn-glycero-3-phosphocholine. Phosphatidylcholine + H2O <=> 1-Acyl-sn-glycero-3-phosphocholine + Fatty acid (R01315, EC 3.1.1.4). Catalysed by phospholipase A1/A2: Ping_3493.
* Phosphatidylcholine => 2-Acyl-sn-glycero-3-phosphocholine. Phosphatidylcholine + H2O <=> 2-Acyl-sn-glycero-3-phosphocholine + Fatty acid (R01316, EC 3.1.1.32). Catalysed by phospholipase A1/A2: Ping_3493.
* sn-Glycero-3-phosphocholine => sn-Glycerol 3-phosphate + Choline. sn-Glycero-3-phosphocholine + H2O <=> Choline + sn-Glycerol 3-phosphate (R01030, EC 3.1.4.46). Catalysed by glycerophosphoryl diester phosphodiesterase: Ping_2092, Ping_3177.
* sn-Glycerol 3-phosphate <=> Glycerone phosphate. sn-Glycerol 3-phosphate + NAD+ <=> Glycerone phosphate + NADH + H+ (R00842, EC 1.1.1.94). Catalysed by glycerol-3-phosphate dehydrogenase (NAD(P)+): Ping_3207.
* 1-Acyl-sn-glycerol 3-phosphate => Phosphatidate. Phosphatidate + CoA <=> 1-Acyl-sn-glycerol 3-phosphate + Acyl-CoA (R02241, EC 2.3.1.51). Catalysed by 1-acyl-sn-glycerol-3-phosphate acyltransferase: Ping_0863, Ping_3072.
* sn-Glycerol 3-phosphate <=> Glycerone phosphate. sn-Glycerol 3-phosphate + NADP+ <=> Glycerone phosphate + NADPH + H+ (R00844, EC 1.1.1.94). Catalysed by glycerol-3-phosphate dehydrogenase (NAD(P)+): Ping_3207.
* sn-Glycerol 3-phosphate <=> Glycerone phosphate. sn-Glycerol 3-phosphate + FAD <=> Glycerone phosphate + FADH2 (R00848, EC 1.1.5.3). Catalysed by glycerol-3-phosphate dehydrogenase: Ping_3232.
* sn-Glycerol 3-phosphate => 1-Acyl-sn-glycerol 3-phosphate. sn-Glycerol 3-phosphate + Acyl-CoA <=> 1-Acyl-sn-glycerol 3-phosphate + CoA (R00851, EC 2.3.1.15). Catalysed by glycerol-3-phosphate O-acyltransferase: Ping_0194.
* sn-Glycerol 3-phosphate => 1-Acyl-sn-glycerol 3-phosphate. Acyl phosphate + sn-Glycerol 3-phosphate <=> 1-Acyl-sn-glycerol 3-phosphate + Orthophosphate (R12241, EC 2.3.1.275). Catalysed by acyl phosphate:glycerol-3-phosphate acyltransferase: Ping_0171.
* Phosphatidylserine => 2-Acyl-sn-glycero-3-phosphoserine. Phosphatidylserine + H2O <=> 2-Acyl-sn-glycero-3-phosphoserine + Fatty acid (R04034, EC 3.1.1.32). Catalysed by phospholipase A1/A2: Ping_3493.
* Ethanolamine <=> Acetaldehyde. Ethanolamine <=> Acetaldehyde + Ammonia (R00749, EC 4.3.1.7). Catalysed by ethanolamine ammonia-lyase large subunit: Ping_0276; ethanolamine ammonia-lyase small subunit: Ping_0277.
* Phosphatidylethanolamine => 1-Acyl-sn-glycero-3-phosphoethanolamine. Phosphatidylethanolamine + H2O <=> 1-Acyl-sn-glycero-3-phosphoethanolamine + Fatty acid (R02053, EC 3.1.1.4). Catalysed by phospholipase A1/A2: Ping_3493.
* sn-Glycero-3-phosphoethanolamine => Ethanolamine + sn-Glycerol 3-phosphate. sn-Glycero-3-phosphoethanolamine + H2O <=> Ethanolamine + sn-Glycerol 3-phosphate (R01470, EC 3.1.4.46). Catalysed by glycerophosphoryl diester phosphodiesterase: Ping_2092, Ping_3177.
* Phosphatidylethanolamine => 2-Acyl-sn-glycero-3-phosphoethanolamine. Phosphatidylethanolamine + H2O <=> 2-Acyl-sn-glycero-3-phosphoethanolamine + Fatty acid (R02054, EC 3.1.1.32). Catalysed by phospholipase A1/A2: Ping_3493.
* CDP-diacylglycerol => Phosphatidylglycerophosphate. CDP-diacylglycerol + sn-Glycerol 3-phosphate <=> CMP + Phosphatidylglycerophosphate (R01801, EC 2.7.8.5). Catalysed by CDP-diacylglycerol---glycerol-3-phosphate 3-phosphatidyltransferase: Ping_1194.
* Phosphatidylglycerol => Cardiolipin. 2 Phosphatidylglycerol <=> Cardiolipin + Glycerol (R07390, EC 2.7.8.-). Catalysed by cardiolipin synthase A/B: Ping_2455, Ping_3316.

Other genes on the map:
* Ping_3290: alpha/beta hydrolase fold protein [K01048; EC 3.1.1.5]

Modules complete in this genome:
* Phosphatidylethanolamine (PE) biosynthesis, PA => PS => PE (M00093)
